A KEGG organism pathway
Organism: Hemicordylus capensis (graceful crag lizard) (Eukaryotes > Animals > Reptiles > Squamata)
Projected from a reference pathway through KEGG orthologs, so not all of it need apply to this organism.

Reaction sequence 1:
Step 1: Uracil <=> 5,6-Dihydrouracil. 5,6-Dihydrouracil + NADP+ <=> Uracil + NADPH + H+ (R00978, EC 1.3.1.2). Catalysed by dihydropyrimidine dehydrogenase (NADP+): DPYD (128322091).
Step 2: 5,6-Dihydrouracil <=> 3-Ureidopropionate. 5,6-Dihydrouracil + H2O <=> 3-Ureidopropionate (R02269, EC 3.5.2.2). Catalysed by dihydropyrimidinase: DPYS (128325179).
Step 3: 3-Ureidopropionate => beta-Alanine. 3-Ureidopropionate + H2O <=> beta-Alanine + CO2 + Ammonia (R00905, EC 3.5.1.6). Catalysed by beta-ureidopropionase: UPB1 (128337944).
Step 4: New starting compound: Thymine <=> (R)-5,6-Dihydrothymine. (R)-5,6-Dihydrothymine + NADP+ <=> Thymine + NADPH + H+ (R01415, EC 1.3.1.2). Catalysed by dihydropyrimidine dehydrogenase (NADP+): DPYD.
Step 5: (R)-5,6-Dihydrothymine <=> (R)-3-Ureidoisobutyrate. (R)-5,6-Dihydrothymine + H2O <=> (R)-3-Ureidoisobutyrate (R03055, EC 3.5.2.2). Catalysed by dihydropyrimidinase: DPYS.
Step 6: (R)-3-Ureidoisobutyrate => (R)-3-Amino-2-methylpropanoate. (R)-3-Ureidoisobutyrate + H2O <=> (R)-3-Amino-2-methylpropanoate + CO2 + Ammonia (R04666, EC 3.5.1.6). Catalysed by beta-ureidopropionase: UPB1.

Reaction sequence 2:
Step 1: UDP => dUDP. dUDP + Thioredoxin disulfide + H2O <=> Thioredoxin + UDP (R02018, EC 1.17.4.1). Catalysed by ribonucleoside-diphosphate reductase subunit M1: RRM1 (128351999); ribonucleoside-diphosphate reductase subunit M2: RRM2 (128341012), RRM2B (128322059).
Step 2: dUDP <=> dUTP. ATP + dUDP <=> ADP + dUTP (R02331, EC 2.7.4.6). Catalysed by nucleoside-diphosphate kinase: NME6 (128326161), 128342890, NME1 (128342891), NME7 (128351094), NME3 (128336415), NME4 (128336855); adenylate/nucleoside-diphosphate kinase: AK9 (128346252).
Step 3: dUTP => dUMP. dUTP + H2O <=> dUMP + Diphosphate (R02100, EC 3.6.1.23). Catalysed by dUTP diphosphatase: DUT (128334770).
Step 4: dUMP => dTMP. dUMP + 5,10-Methylenetetrahydrofolate <=> Dihydrofolate + dTMP (R02101, EC 2.1.1.45). Catalysed by thymidylate synthase: TYMS (128322164).
Step 5: dTMP => dTDP. ATP + dTMP <=> ADP + dTDP (R02094, EC 2.7.4.9). Catalysed by dTMP kinase: DTYMK (128350097).
Step 6: dTDP <=> dTTP. ATP + dTDP <=> ADP + dTTP (R02093, EC 2.7.4.6). Catalysed by nucleoside-diphosphate kinase: NME6, 128342890, NME1, NME7, NME3, NME4; adenylate/nucleoside-diphosphate kinase: AK9.

Reaction sequence 3:
Step 1: UMP <=> UDP. ATP + UMP <=> ADP + UDP (R00158, EC 2.7.4.14). Catalysed by UMP-CMP kinase: CMPK1 (128323051); UMP-CMP kinase 2, mitochondrial: CMPK2 (128340580).
Step 2: UDP <=> UTP. ATP + UDP <=> ADP + UTP (R00156, EC 2.7.4.6). Catalysed by nucleoside-diphosphate kinase: NME6, 128342890, NME1, NME7, NME3, NME4; adenylate/nucleoside-diphosphate kinase: AK9.
Step 3: UTP => CTP. ATP + UTP + Ammonia <=> ADP + Orthophosphate + CTP (R00571, EC 6.3.4.2). Catalysed by CTP synthase: CTPS1 (128332628), CTPS2 (128351366). Alternatively: ATP + UTP + L-Glutamine + H2O <=> ADP + Orthophosphate + CTP + L-Glutamate (R00573, EC 6.3.4.2). Catalysed by CTP synthase: CTPS1, CTPS2.
Step 4: CTP <=> CDP. ATP + CDP <=> ADP + CTP (R00570, EC 2.7.4.6). Catalysed by nucleoside-diphosphate kinase: NME6, 128342890, NME1, NME7, NME3, NME4; adenylate/nucleoside-diphosphate kinase: AK9.

Reaction sequence 4:
Step 1: ADP => dADP. dADP + Thioredoxin disulfide + H2O <=> Thioredoxin + ADP (R02017, EC 1.17.4.1). Catalysed by ribonucleoside-diphosphate reductase subunit M1: RRM1; ribonucleoside-diphosphate reductase subunit M2: RRM2, RRM2B.
Step 2: dADP => dATP. ATP + dADP <=> ADP + dATP (R01137, EC 2.7.4.6). Catalysed by nucleoside-diphosphate kinase: NME6, 128342890, NME1, NME7, NME3, NME4; adenylate/nucleoside-diphosphate kinase: AK9.
Step 3: New starting compound: GDP => dGDP. dGDP + Thioredoxin disulfide + H2O <=> GDP + Thioredoxin (R02019, EC 1.17.4.1). Catalysed by ribonucleoside-diphosphate reductase subunit M1: RRM1; ribonucleoside-diphosphate reductase subunit M2: RRM2, RRM2B.
Step 4: dGDP => dGTP. ATP + dGDP <=> ADP + dGTP (R01857, EC 2.7.4.6). Catalysed by nucleoside-diphosphate kinase: NME6, 128342890, NME1, NME7, NME3, NME4; adenylate/nucleoside-diphosphate kinase: AK9.
Step 5: New starting compound: CDP => dCDP. dCDP + Thioredoxin disulfide + H2O <=> Thioredoxin + CDP (R02024, EC 1.17.4.1). Catalysed by ribonucleoside-diphosphate reductase subunit M1: RRM1; ribonucleoside-diphosphate reductase subunit M2: RRM2, RRM2B.
Step 6: dCDP <=> dCTP. ATP + dCDP <=> ADP + dCTP (R02326, EC 2.7.4.6). Catalysed by nucleoside-diphosphate kinase: NME6, 128342890, NME1, NME7, NME3, NME4; adenylate/nucleoside-diphosphate kinase: AK9.
Step 7: New starting compound: UDP => dUDP. Reaction R02018 (RRM1, RRM2, RRM2B), as in step 1 of reaction sequence 2.
Step 8: dUDP <=> dUTP. Reaction R02331 (NME6, 128342890, NME1, NME7, NME3, NME4, AK9), as in step 2 of reaction sequence 2.

Reaction sequence 5:
Step 1: L-Glutamine => Carbamoyl phosphate. 2 ATP + L-Glutamine + HCO3- + H2O <=> 2 ADP + Orthophosphate + L-Glutamate + Carbamoyl phosphate (R00575, EC 6.3.5.5). Catalysed by carbamoyl-phosphate synthase / aspartate carbamoyltransferase / dihydroorotase: CAD (128325350).
Step 2: Carbamoyl phosphate => N-Carbamoyl-L-aspartate. Carbamoyl phosphate + L-Aspartate <=> Orthophosphate + N-Carbamoyl-L-aspartate (R01397, EC 2.1.3.2). Catalysed by carbamoyl-phosphate synthase / aspartate carbamoyltransferase / dihydroorotase: CAD.
Step 3: N-Carbamoyl-L-aspartate <=> (S)-Dihydroorotate. (S)-Dihydroorotate + H2O <=> N-Carbamoyl-L-aspartate (R01993, EC 3.5.2.3). Catalysed by carbamoyl-phosphate synthase / aspartate carbamoyltransferase / dihydroorotase: CAD.
Step 4: (S)-Dihydroorotate <=> Orotate. (S)-Dihydroorotate + Quinone <=> Orotate + Hydroquinone (R01868, EC 1.3.5.2). Catalysed by dihydroorotate dehydrogenase: DHODH (128334101).
Step 5: Orotate + 5-Phospho-alpha-D-ribose 1-diphosphate <=> Orotidine 5'-phosphate. Orotidine 5'-phosphate + Diphosphate <=> Orotate + 5-Phospho-alpha-D-ribose 1-diphosphate (R01870, EC 2.4.2.10). Catalysed by uridine monophosphate synthetase: UMPS (128332957).
Step 6: Orotidine 5'-phosphate => UMP. Orotidine 5'-phosphate <=> UMP + CO2 (R00965, EC 4.1.1.23). Catalysed by uridine monophosphate synthetase: UMPS.

Further reactions:
* UMP => Uridine. UMP + H2O <=> Uridine + Orthophosphate (R00963, EC 3.1.3.5). Catalysed by 5'-nucleotidase: NT5C1A (128333242), NT5C1B (128340313), NT5C2 (128349366), 128326085, 128333793, NT5C (128344025), NT5M (128336362), 128346839; 5'-nucleotidase: NT5E (128341106).
* Uridine => UMP. ATP + Uridine <=> ADP + UMP (R00964, EC 2.7.1.48). Catalysed by uridine kinase: 128325397, UCK2 (128322905), UCKL1 (128323582), UCK1 (128339061).
* Uracil <=> Pseudouridine 5'-phosphate. Uracil + D-Ribose 5-phosphate <=> Pseudouridine 5'-phosphate + H2O (R01055, EC 4.2.1.70). Catalysed by pseudouridylate synthase / pseudouridine kinase: 128327452.
* Uridine => UMP. UTP + Uridine <=> UDP + UMP (R00967). Catalysed by uridine kinase: 128325397, UCK2, UCKL1, UCK1.
* Uridine => UMP. GTP + Uridine <=> GDP + UMP (R00968, EC 2.7.1.48). Catalysed by uridine kinase: 128325397, UCK2, UCKL1, UCK1.
* Uridine => UMP. ITP + Uridine <=> IDP + UMP (R00970). Catalysed by uridine kinase: 128325397, UCK2, UCKL1, UCK1.
* Uridine <=> Uracil. Uridine + Orthophosphate <=> Uracil + alpha-D-Ribose 1-phosphate (R01876, EC 2.4.2.3). Catalysed by uridine phosphorylase: UPP2 (128329168), 128331813, 128331814.
* Uridine => UMP. dGTP + Uridine <=> dGDP + UMP (R01880). Catalysed by uridine kinase: 128325397, UCK2, UCKL1, UCK1.
* Uridine => UMP. dTTP + Uridine <=> dTDP + UMP (R02097). Catalysed by uridine kinase: 128325397, UCK2, UCKL1, UCK1.
* Uridine => UMP. dCTP + Uridine <=> dCDP + UMP (R02327). Catalysed by uridine kinase: 128325397, UCK2, UCKL1, UCK1.
* Uridine => UMP. dUTP + Uridine <=> dUDP + UMP (R02332). Catalysed by uridine kinase: 128325397, UCK2, UCKL1, UCK1.
* UDP => UMP. UDP + H2O <=> UMP + Orthophosphate (R00155, EC 3.6.1.5, 3.6.1.6). Catalysed by apyrase: ENTPD1 (128352366), ENTPD3 (128331829), ENTPD8 (128338928); ectonucleoside triphosphate diphosphohydrolase 5/6: ENTPD6 (128322402), ENTPD5 (128330718); soluble calcium-activated nucleotidase 1: CANT1 (128347662); ectonucleoside triphosphate diphosphohydrolase 4: ENTPD4 (128333675).
* dUMP => dUDP. ATP + dUMP <=> ADP + dUDP (R02098, EC 2.7.4.9). Catalysed by dTMP kinase: DTYMK.
* dUMP => Deoxyuridine. dUMP + H2O <=> Deoxyuridine + Orthophosphate (R02102, EC 3.1.3.5, 3.1.3.89). Catalysed by 5'-nucleotidase: NT5C1A, NT5C1B, NT5C2, 128326085, 128333793, NT5C, NT5M, 128346839; 5'-deoxynucleotidase: HDDC2 (128340058); 5'-nucleotidase: NT5E.
* Deoxyuridine => dUMP. ATP + Deoxyuridine <=> ADP + dUMP (R02099, EC 2.7.1.21). Catalysed by thymidine kinase: TK2 (128334330), TK1 (128346906).
* Deoxyuridine <=> Uracil. Deoxyuridine + Orthophosphate <=> Uracil + 2-Deoxy-D-ribose 1-phosphate (R02484, EC 2.4.2.3, 2.4.2.4). Catalysed by uridine phosphorylase: UPP2, 128331813, 128331814; thymidine phosphorylase: TYMP (128327673).
* dTMP => Thymidine. dTMP + H2O <=> Thymidine + Orthophosphate (R01569, EC 3.1.3.5, 3.1.3.89). Catalysed by 5'-nucleotidase: NT5C1A, NT5C1B, NT5C2, 128326085, 128333793, NT5C, NT5M, 128346839; 5'-deoxynucleotidase: HDDC2; 5'-nucleotidase: NT5E.
* Thymidine => dTMP. ATP + Thymidine <=> ADP + dTMP (R01567, EC 2.7.1.21). Catalysed by thymidine kinase: TK2, TK1.
* Thymidine <=> Thymine + 2-Deoxy-D-ribose 1-phosphate. Thymidine + Orthophosphate <=> Thymine + 2-Deoxy-D-ribose 1-phosphate (R01570, EC 2.4.2.4). Catalysed by thymidine phosphorylase: TYMP.
* dTDP => dTMP. dTDP + H2O <=> dTMP + Orthophosphate (R02092, EC 3.6.1.5). Catalysed by apyrase: ENTPD1, ENTPD3, ENTPD8.
* dTTP => dTDP. dTTP + H2O <=> dTDP + Orthophosphate (R02095, EC 3.6.1.5). Catalysed by apyrase: ENTPD1, ENTPD3, ENTPD8.
* dTTP => dTMP. dTTP + H2O <=> dTMP + Diphosphate (R11323, EC 3.6.1.9, 3.6.1.-). Catalysed by ectonucleotide pyrophosphatase/phosphodiesterase family member 1/3: ENPP1 (128341116), ENPP3 (128338579); putative bifunctional nucleoside triphosphate pyrophosphatase / methyltransferase: ASMTL (128350828).
* UTP => UDP. UTP + H2O <=> UDP + Orthophosphate (R00159, EC 3.6.1.5). Catalysed by apyrase: ENTPD1, ENTPD3, ENTPD8.
* UTP => UMP. UTP + H2O <=> UMP + Diphosphate (R00662, EC 3.6.1.9, 3.6.1.-). Catalysed by ectonucleotide pyrophosphatase/phosphodiesterase family member 1/3: ENPP1, ENPP3; putative bifunctional nucleoside triphosphate pyrophosphatase / methyltransferase: ASMTL.
* CTP => CMP. CTP + H2O <=> CMP + Diphosphate (R00515, EC 3.6.1.9, 3.6.1.-). Catalysed by ectonucleotide pyrophosphatase/phosphodiesterase family member 1/3: ENPP1, ENPP3; putative bifunctional nucleoside triphosphate pyrophosphatase / methyltransferase: ASMTL.
* Cytidine => CMP. ATP + Cytidine <=> ADP + CMP (R00513, EC 2.7.1.48). Catalysed by uridine kinase: 128325397, UCK2, UCKL1, UCK1.
* CMP => Cytidine. CMP + H2O <=> Cytidine + Orthophosphate (R00511, EC 3.1.3.5, 3.1.3.91). Catalysed by 5'-nucleotidase: NT5C1A, NT5C1B, NT5C2, 128326085, 128333793, NT5C, NT5M, 128346839; 5'-nucleotidase: NT5E; 7-methylguanosine nucleotidase: NT5C3A (128329839), NT5C3B (128330741).
* Cytidine => CMP. UTP + Cytidine <=> UDP + CMP (R00516). Catalysed by uridine kinase: 128325397, UCK2, UCKL1, UCK1.
* CMP <=> CDP. ATP + CMP <=> ADP + CDP (R00512, EC 2.7.4.14). Catalysed by UMP-CMP kinase: CMPK1; UMP-CMP kinase 2, mitochondrial: CMPK2.
* CDP => CMP. CDP + H2O <=> CMP + Orthophosphate (R00514, EC 3.6.1.5). Catalysed by apyrase: ENTPD1, ENTPD3, ENTPD8.
* dCMP => dUMP. dCMP + H2O <=> dUMP + Ammonia (R01663, EC 3.5.4.12). Catalysed by dCMP deaminase: DCTD (128328483).
* dCMP => Deoxycytidine. dCMP + H2O <=> Deoxycytidine + Orthophosphate (R01664, EC 3.1.3.5, 3.1.3.89). Catalysed by 5'-nucleotidase: NT5C1A, NT5C1B, NT5C2, 128326085, 128333793, NT5C, NT5M, 128346839; 5'-deoxynucleotidase: HDDC2; 5'-nucleotidase: NT5E.
* Deoxycytidine => dCMP. ATP + Deoxycytidine <=> ADP + dCMP (R01666, EC 2.7.1.74). Catalysed by deoxycitidine/deoxyadenosine/deoxyguanosine kinase: DCK (128328438), 128344172.
* dCMP <=> dCDP. ATP + dCMP <=> ADP + dCDP (R01665, EC 2.7.4.14). Catalysed by UMP-CMP kinase: CMPK1; UMP-CMP kinase 2, mitochondrial: CMPK2.
* 2'-Deoxy-5-hydroxymethylcytidine-5'-diphosphate => 2'-Deoxy-5-hydroxymethylcytidine-5'-triphosphate. 2'-Deoxy-5-hydroxymethylcytidine-5'-diphosphate + ATP <=> 2'-Deoxy-5-hydroxymethylcytidine-5'-triphosphate + ADP (R00139, EC 2.7.4.6). Catalysed by nucleoside-diphosphate kinase: NME6, 128342890, NME1, NME7, NME3, NME4.
* Deoxycytidine => Deoxyuridine. Deoxycytidine + H2O <=> Deoxyuridine + Ammonia (R02485, EC 3.5.4.5). Catalysed by cytidine deaminase: CDA (128338555).
* Cytidine => CMP. GTP + Cytidine <=> GDP + CMP (R00517, EC 2.7.1.48). Catalysed by uridine kinase: 128325397, UCK2, UCKL1, UCK1.
* Cytidine => CMP. dATP + Cytidine <=> dADP + CMP (R01548). Catalysed by uridine kinase: 128325397, UCK2, UCKL1, UCK1.
* Cytidine => Uridine. Cytidine + H2O <=> Uridine + Ammonia (R01878, EC 3.5.4.5). Catalysed by cytidine deaminase: CDA.
* Cytidine => CMP. dGTP + Cytidine <=> dGDP + CMP (R02091). Catalysed by uridine kinase: 128325397, UCK2, UCKL1, UCK1.
* Cytidine => CMP. dCTP + Cytidine <=> dCDP + CMP (R02371). Catalysed by uridine kinase: 128325397, UCK2, UCKL1, UCK1.
* Cytidine => CMP. dUTP + Cytidine <=> dUDP + CMP (R02372). Catalysed by uridine kinase: 128325397, UCK2, UCKL1, UCK1.
* CTP => CDP. CTP + H2O <=> CDP + Orthophosphate (R00569, EC 3.6.1.5). Catalysed by apyrase: ENTPD1, ENTPD3, ENTPD8.
* P1,P4-Bis(5'-uridyl) tetraphosphate => UTP. P1,P4-Bis(5'-uridyl) tetraphosphate + H2O <=> UTP + UMP (R00969, EC 3.6.1.17). Catalysed by bis(5'-nucleosidyl)-tetraphosphatase: NUDT2 (128346450).
* Pseudouridine => Pseudouridine 5'-phosphate. ATP + Pseudouridine <=> ADP + Pseudouridine 5'-phosphate (R03315, EC 2.7.1.83). Catalysed by pseudouridylate synthase / pseudouridine kinase: 128327452.

Compounds on the reference map, across all species:
UDP; DNA; RNA; CMP; CTP; L-Glutamine; UTP; Urea; beta-Alanine; UMP; Uracil; CDP; 5-Phospho-alpha-D-ribose 1-diphosphate; Carbamoyl phosphate; Thymine; Thymidine; 3-Oxopropanoate; dCMP; Orotate; Uridine; (S)-Dihydroorotate; dTDP; dTMP; dUMP; Cytosine; Malonate; 5,6-Dihydrouracil; N-Carbamoyl-L-aspartate; dCTP; dTTP; dUTP; Cytidine; Deoxyuridine; 2-Deoxy-D-ribose 1-phosphate; dCDP; Barbiturate; Deoxycytidine; 3',5'-Cyclic CMP; 3-Hydroxypropanoate; Orotidine 5'-phosphate; Pseudouridine 5'-phosphate; (R)-3-Amino-2-methylpropanoate; dUDP; 3'-UMP; Carbamate; Pseudouridine; Methylmalonate; 2',3'-Cyclic CMP; 2',3'-Cyclic UMP; 5-Methylcytosine; 3-Ureidopropionate; 5-Hydroxymethyldeoxycytidylate; 5-Methylbarbiturate; 3'-CMP; P1,P4-Bis(5'-uridyl) tetraphosphate; 2'-Deoxy-5-hydroxymethylcytidine-5'-diphosphate; 2'-Deoxy-5-hydroxymethylcytidine-5'-triphosphate; 3-Oxo-3-ureidopropanoate; (Z)-3-Ureidoacrylate peracid; (Z)-3-Peroxyaminoacrylate; Aminoacrylate; Ureidoacrylate; 3-Oxo-3-ureidoisobutyrate; (R)-5,6-Dihydrothymine; (R)-3-Ureidoisobutyrate; 3',5'-Cyclic UMP

This pathway is Pyrimidine metabolism - Hemicordylus capensis (graceful crag lizard).
KEGG pathway hcg00240
Class: Metabolism > Nucleotide metabolism

Modules complete in this genome:
* Pyrimidine degradation, uracil => beta-alanine, thymine => 3-aminoisobutanoate (M00046)
* Pyrimidine ribonucleotide biosynthesis, UMP => UDP/UTP,CDP/CTP (M00052)
* Deoxyribonucleotide biosynthesis, ADP/GDP/CDP/UDP => dATP/dGTP/dCTP/dUTP (M00053)
* Pyrimidine deoxyribonucleotide biosynthesis, UDP => dTTP (M00938)

Related pathways:
* Pentose phosphate pathway; Arginine biosynthesis; Alanine, aspartate and glutamate metabolism; Valine, leucine and isoleucine degradation; beta-Alanine metabolism
